One subsystem of 2591848.3 (emmamglass/ProbioticsAndWomensHealth), a genome-scale metabolic model of Tsukamurella sputi: 4 reactions and 9 genes.
The model file names no subsystems; reactions are grouped by the subsystem or pathway that their identifiers have in BiGG, VMH, KEGG or MetaCyc, so a group may be only a fragment of its pathway.
Identifiers like tsm:ASU32_09315 are KEGG genes, often of other species, which seem to stand in for this genome's matching genes.

1. Formamidase, EC 3.5.1.49
   Formamide + H2O -> NH3 + Formate  (cytosol)
   Genes: tsm:ASU32_09315

2. (5-Glutamyl)-peptide:amino-acid 5-glutamyltransferase, EC 2.3.2.2
   L-3-Cyanoalanine + L-Glutamate <-> gamma-Glutamyl-beta-cyanoalanine + H2O  (cytosol)
   Genes: tsm:ASU32_14035 or amd:AMED_0106 or apn:Asphe3_10950

3. (R)-Prunasin beta-D-glucohydrolase, EC 3.2.1.118
   H2O + (R)-Prunasin <-> Mandelonitrile + ALPHA-D-GLUCOSE  (cytosol)
   Genes: fbe:FF125_00255 or mfol:DXT68_14260 or noa:BKM31_32915 or tsm:ASU32_08370 or now:GBF35_11770

4. amygdalin beta-glucosidase, EC 3.2.1.117
   (R)-Prunasin + ALPHA-D-GLUCOSE <-> (R)-Amygdalin + H2O  (cytosol)
   Genes: fbe:FF125_00255 or mfol:DXT68_14260 or noa:BKM31_32915 or tsm:ASU32_08370 or now:GBF35_11770

Subsystem: Cyanoamino acid metabolism